A KEGG organism pathway
Organism: Streptomyces pluripotens (Prokaryotes > Bacteria > Actinomycetota > Streptomyces)
The steps and any description are KEGG's general ones. This genome's genes are matched to them by orthology.

Reactions:
L-Tyrosine <=> 3-(4-Hydroxyphenyl)pyruvate. L-Tyrosine + 2-Oxoglutarate <=> 3-(4-Hydroxyphenyl)pyruvate + L-Glutamate (R00734, EC 2.6.1.1, 2.6.1.9). Catalysed by aspartate aminotransferase: LK06_012445; histidinol-phosphate aminotransferase: LK06_031995, LK06_027130, LK06_026235, LK06_006280, LK06_007135, LK06_016070, LK06_000020.
Prephenate => 3-(4-Hydroxyphenyl)pyruvate. Prephenate + NAD+ <=> 3-(4-Hydroxyphenyl)pyruvate + CO2 + NADH + H+ (R01728, EC 1.3.1.12). Catalysed by prephenate dehydrogenase: LK06_005640.

This pathway is Novobiocin biosynthesis - Streptomyces pluripotens.
KEGG pathway splu00401
Class: Metabolism > Biosynthesis of other secondary metabolites
